Synthesis and SAR Analysis of Novel 4-Hydroxytamoxifen Analogues Based on Their Cytotoxic Activity and Electron-Donor Character
PMC9573586
